One subsystem of 16bestgem Ectocarpus crouaniorum 2c MALE, a genome-scale metabolic model of Ectocarpus crouaniorum: 4 reactions and 6 genes.

1. RXN-12753
   NADH + H2O → (S)-NADHX  (cytosol)

2. (6S)-beta-6-Hydroxy-1,4,5,6-tetrahydronicotinamide-adenine-
   ATP + (S)-NADHX → H+ + phosphate + NADH + ADP  (cytosol)
   Genes: E_crouaniorum_2c_M_contig21_6250_1

3. RXN-12754
   NADH + H2O → (R)-NADHX  (cytosol)

4. (6R)-6beta-hydroxy-1,4,5,6-tetrahydronicotinamide-adenine-dinucleotide 6-epimerase
   (R)-NADHX → (S)-NADHX  (cytosol)
   Genes: (E_crouaniorum_2c_M_contig5_14221_1 and E_crouaniorum_2c_M_contig5_14220_1) or (E_crouaniorum_2c_M_contig2_5201_1) or (E_crouaniorum_2c_M_contig5_14221_1) or (E_crouaniorum_2c_M_contig42_12705_1 and E_crouaniorum_2c_M_contig4_11637_1) or (E_crouaniorum_2c_M_contig42_12705_1) or (E_crouaniorum_2c_M_contig5_14220_1)

Genes: E_crouaniorum_2c_M_contig21_6250_1, E_crouaniorum_2c_M_contig5_14221_1, E_crouaniorum_2c_M_contig5_14220_1, E_crouaniorum_2c_M_contig2_5201_1, E_crouaniorum_2c_M_contig42_12705_1, E_crouaniorum_2c_M_contig4_11637_1

Subsystem: NADH repair